Carbohydrate-active enzymes of one genome, by CAZy family (JGI protein ids).
Glycoside Hydrolases (GH) in 192 proteins; GlycosylTransferases (GT) in 96 proteins; Polysaccharide Lyases (PL) in 10 proteins; Carbohydrate Esterases (CE) in 16 proteins; Auxiliary Activitys (AA) in 59 proteins; Carbohydrate-Binding Modules (CBM) in 31 proteins

GH2 (2): 571103; 625844
GH3 (3): 403552; 468109; 374241
GH5 (21): 451900; 197883; 535921; 476615; 257889; 502554; 520832; 269896; 43440; 570454; 462144; 425110; 522950; 443641; 562789; 410190; 518204; 511672; 455892; 414586; 505299
GH9 (1): 166546
GH12 (2): 445913; 485395
GH13 (7): 504933; 406077; 622788; 468590; 461131; 262934; 406033
GH13+GH133 (1): 502011
GH13+GT5 (1): 594402
GH15 (1): 482557
GH15+CBM20 (1): 58056
GH16 (32): 508847; 590713; 330940; 436241; 508160; 456512; 481990; 395902; 601492; 408154; 204328; 446429; 457046; 80441; 2964; 434742; 546929; 156928; 525699; 43715; 511950; 389922; 501641; 407128; 505369; 512046; 624247; 538658; 237623; 456173; 453282; 517382
GH17 (4): 389598; 515400; 399333; 409659
GH18 (10): 475266; 505370; 532367; 482538; 506057; 463265; 389554; 392407; 48428; 488447
GH18+CBM5+CBM5 (1): 457907
GH20 (4): 608913; 579891; 598284; 547903
GH23 (1): 234692
GH24 (3): 267056; 512177; 431370
GH27 (1): 398710
GH28 (7): 430738; 412773; 432629; 400974; 229163; 392760; 392350
GH30 (9): 423019; 435197; 430237; 559003; 507730; 354752; 590984; 402246; 583240
GH31 (3): 420227; 626862; 575959
GH35 (1): 17491
GH37 (2): 507829; 489892
GH38 (1): 572989
GH47 (12): 524411; 544814; 435552; 97518; 443325; 429917; 473945; 90245; 143890; 427060; 498531; 390653
GH55 (2): 603046; 553893
GH63 (1): 440074
GH71 (5): 505138; 414686; 462993; 551064; 507139
GH72 (1): 512002
GH72+CBM43 (6): 507309; 435799; 509671; 476463; 622176; 510291
GH79 (12): 481570; 26661; 401344; 432589; 523411; 394958; 570781; 587108; 513817; 628826; 402208; 507123
GH85 (2): 504744; 433018
GH88 (2): 393093; 194130
GH92 (2): 446404; 598524
GH95 (1): 600966
GH128 (6): 544991; 475789; 527880; 90624; 520603; 412714
GH152 (2): 467582; 403975
GH154 (1): 523999
GH195 (1): 504885
GHnc (13): 621179; 564759; 559115; 485244; 406936; 485092; 474277; 511778; 471466; 484144; 73622; 414518; 418674
GT1 (5): 603136; 28182; 506204; 2443; 519228
GT2 (24): 415183; 473909; 524049; 554519; 520417; 470630; 624589; 504322; 507793; 427882; 419819; 580634; 539292; 627557; 400027; 531412; 520254; 476662; 427864; 590895; 518476; 557672; 98033; 525209
GT3 (1): 460885
GT4 (6): 603767; 507474; 603775; 536619; 393255; 507824
GT5 (1): 609597
GT8 (7): 480049; 518854; 416560; 548436; 628845; 58415; 387026
GT15 (3): 391436; 484431; 392002
GT17 (1): 522066
GT20 (5): 446735; 409390; 505854; 470278; 346239
GT21 (1): 387128
GT22 (3): 574535; 208881; 132936
GT24 (1): 540193
GT31 (1): 500804
GT32 (1): 389541
GT33 (1): 4087
GT35 (1): 178896
GT39 (7): 515051; 271030; 512220; 628774; 628498; 625959; 149654
GT48 (2): 594527; 529338
GT50 (1): 507728
GT57 (2): 96759; 503906
GT58 (1): 440162
GT59 (1): 620130
GT66 (2): 536165; 440282
GT69 (1): 451522
GT76 (1): 400228
GT90 (8): 46217; 491799; 507615; 418610; 452715; 625507; 451338; 512889
GTnc (7): 541017; 24266; 262291; 408233; 520324; 521996; 492441
PL8 (1): 436221
PL14 (7): 485369; 503469; 218206; 527488; 464588; 507368; 480688
PL35 (1): 435687
PL38 (1): 387543
CE4 (10): 624186; 509607; 536599; 484698; 507061; 412369; 426396; 99299; 388023; 437923
CE5 (1): 434062
CE8 (3): 503808; 246819; 549619
CEnc (2): 212077; 512030
AA1 (14): 522508; 592511; 503053; 414740; 578899; 516431; 474952; 484148; 345436; 419329; 84331; 509978; 514875; 468399
AA2 (2): 543528; 288046
AA3 (15): 281073; 522368; 417516; 415207; 575159; 285282; 502077; 512679; 512287; 89193; 605295; 510903; 444509; 465805; 113190
AA5 (11): 507601; 549555; 414629; 506301; 232414; 627624; 477644; 628941; 550385; 409594; 508279
AA6 (3): 454411; 480911; 624170
AA7 (1): 456035
AA9 (9): 586834; 506830; 524255; 489333; 564771; 454621; 524878; 473775; 434498
AA14 (4): 482232; 413012; 394783; 109802
CBM1+GH5 (1): 397835
CBM12 (2): 537788; 399162
CBM13 (9): 404265; 403540; 404272; 404239; 395552; 472459; 404287; 524631; 484336
CBM18+GH16 (1): 107748
CBM21 (2): 506677; 463152
CBM48 (1): 408693
CBM48+GH13 (1): 517387
CBM50 (3): 476531; 523715; 502596
CBM50+CBM50 (1): 513645
CBMnc (2): 519019; 422783

Together, these records describe Laccaria bicolor S238N-H70 v1 (LacbiH70_1).